EMBL GEMs Entomoplasma somnilux ATCC 49194: Threonine and Lysine Metabolism
Organism: Entomoplasma somnilux ATCC 49194
4 reactions and 3 genes.
The model file names no subsystems; reactions are grouped by the subsystem or pathway that their identifiers have in BiGG, VMH, KEGG or MetaCyc, so a group may be only a fragment of its pathway.

- L-Allo-threonine + NADP+ ⇌ L-2-Amino-3-oxobutanoate + H+ + NADPH in the cytosol. L-allo-threonine dehydrogenase (EC 1.1.1.381), encoded by WP_024863224.1.
- H2O + N-Succinyl-LL-2,6-diaminoheptanedioate → LL-2,6-Diaminoheptanedioate + Succinate in the cytosol. Succinyl-diaminopimelate desuccinylase (EC 3.5.1.18), encoded by WP_024863245.1 or WP_024863393.1.
- 2-Oxoglutarate + N-Succinyl-LL-2,6-diaminoheptanedioate ⇌ L-Glutamate + N-Succinyl-2-L-amino-6-oxoheptanedioate in the cytosol. Succinyldiaminopimelate transaminase (EC 2.6.1.17), no gene assigned.
- H2O + Succinyl-CoA + 2,3,4,5-Tetrahydrodipicolinate → CoA + N-Succinyl-2-L-amino-6-oxoheptanedioate in the cytosol. Tetrahydrodipicolinate succinylase (EC 2.3.1.117), no gene assigned.